AGORA2 Lactobacillus casei ERR2221237: Vitamin B2 metabolism
Organism: Lactobacillus casei ERR2221237
4 reactions and 4 genes.
Reactions are grouped by the subsystem they have in other AGORA2 strains.

- 4 Fe2+ + 4 H+ + O2 => 4 Fe3+ + 2 H2O in the cytoplasm. Ferroxidase (EC 1.16.3.1), encoded by ERR2221237.contigs.RAST.CDS.1597.
- ATP + GTP => AMP + Guanosine 3-diphosphate 5-triphosphate + H+ in the cytoplasm. GTP diphosphokinase (EC 2.7.6.5), encoded by ERR2221237.contigs.RAST.CDS.2810 or ERR2221237.contigs.RAST.CDS.794.
- ATP + Riboflavin => ADP + FMN + H+ in the cytoplasm. Riboflavin Kinase (EC 2.7.1.26), encoded by ERR2221237.contigs.RAST.CDS.1250 and ERR2221237.contigs.RAST.CDS.1250.
- ATP + FMN + H+ => FAD + Diphosphate in the cytoplasm. FMN Adenylyltransferase (EC 2.7.7.2), encoded by ERR2221237.contigs.RAST.CDS.1250 and ERR2221237.contigs.RAST.CDS.1250.

Genes: ERR2221237.contigs.RAST.CDS.1597, ERR2221237.contigs.RAST.CDS.1250, ERR2221237.contigs.RAST.CDS.2810, ERR2221237.contigs.RAST.CDS.794